Hormone signaling, transport, and metabolism

Organism: Coffea canephora
Source: Plant Reactome R-CCN-2744341

Inferred computationally, by protein orthology, from the curated rice pathway; names of forms and residue numbers follow that pathway's proteins.

Parent pathway: Metabolism and regulation
Contains the pathways:
- Strigolactone biosynthesis (followed by: Strigolactone signaling)
- Strigolactone signaling
- IAA biosynthesis I
- IAA biosynthesis II
- IAA biosynthesis VI (via indole-3-acetamide)
- Brassinosteroid biosynthesis II
- Trans-zeatin biosynthesis
- Cytokinins 7-N-glucoside biosynthesis
- Cytokinins 9-N-glucoside biosynthesis
- Cytokinins-O-glucoside biosynthesis
- Jasmonic acid biosynthesis
- Jasmonic acid signaling
- GA12 biosynthesis
- Gibberellin biosynthesis I (non C-3, non C-13 hydroxylation)
- Gibberellin biosynthesis II (early C-3 hydroxylation)
- Gibberellin biosynthesis III (early C-13 hydroxylation)
- ABA biosynthesis and mediated signaling
- Abscisic acid homeostasis
- Ethylene biosynthesis and signaling
- Brassinosteroid signaling
- Gibberellin signaling
- Salicylic acid signaling
- Auxin signalling
- Auxin transport

Participating genes (sub-pathways included) (227): GSCOC_T00000705001, GSCOC_T00000937001, GSCOC_T00002218001, GSCOC_T00003141001, GSCOC_T00003307001, GSCOC_T00004674001, GSCOC_T00004789001, GSCOC_T00005132001, GSCOC_T00005941001, GSCOC_T00007051001, GSCOC_T00007217001, GSCOC_T00007220001, GSCOC_T00008097001, GSCOC_T00008127001, GSCOC_T00008604001, GSCOC_T00008636001, GSCOC_T00009368001, GSCOC_T00009694001, GSCOC_T00009757001, GSCOC_T00010052001, GSCOC_T00010056001, GSCOC_T00010057001, GSCOC_T00010058001, GSCOC_T00010606001, GSCOC_T00011323001, GSCOC_T00011880001, GSCOC_T00011881001, GSCOC_T00012542001, GSCOC_T00012790001, GSCOC_T00012942001, GSCOC_T00013083001, GSCOC_T00013088001, GSCOC_T00013443001, GSCOC_T00013745001, GSCOC_T00013985001, GSCOC_T00014185001, GSCOC_T00014385001, GSCOC_T00014526001, GSCOC_T00015057001, GSCOC_T00015456001, GSCOC_T00015548001, GSCOC_T00015549001, GSCOC_T00015550001, GSCOC_T00015950001, GSCOC_T00015978001, GSCOC_T00015985001, GSCOC_T00016128001, GSCOC_T00016185001, GSCOC_T00016281001, GSCOC_T00016290001, GSCOC_T00016693001, GSCOC_T00016860001, GSCOC_T00016873001, GSCOC_T00016884001, GSCOC_T00017057001, GSCOC_T00017088001, GSCOC_T00017165001, GSCOC_T00017178001, GSCOC_T00017229001, GSCOC_T00017544001, GSCOC_T00017545001, GSCOC_T00017853001, GSCOC_T00018092001, GSCOC_T00018290001, GSCOC_T00018293001, GSCOC_T00018684001, GSCOC_T00019110001, GSCOC_T00019205001, GSCOC_T00019580001, GSCOC_T00019861001, GSCOC_T00019917001, GSCOC_T00020396001, GSCOC_T00020527001, GSCOC_T00020637001, GSCOC_T00020749001, GSCOC_T00020804001, GSCOC_T00020806001, GSCOC_T00020864001, GSCOC_T00020866001, GSCOC_T00021384001, GSCOC_T00021488001, GSCOC_T00021820001, GSCOC_T00021849001, GSCOC_T00021881001, GSCOC_T00021897001, GSCOC_T00021924001, GSCOC_T00021972001, GSCOC_T00022199001, GSCOC_T00022202001, GSCOC_T00022253001, GSCOC_T00022414001, GSCOC_T00022498001, GSCOC_T00022672001, GSCOC_T00022792001, GSCOC_T00022870001, GSCOC_T00023182001, GSCOC_T00023281001, GSCOC_T00023403001, GSCOC_T00023696001, GSCOC_T00023815001, GSCOC_T00023821001, GSCOC_T00023911001, GSCOC_T00023979001, GSCOC_T00024219001, GSCOC_T00024463001, GSCOC_T00024536001, GSCOC_T00024683001, GSCOC_T00024723001, GSCOC_T00024832001, GSCOC_T00024852001, GSCOC_T00024907001, GSCOC_T00024986001, GSCOC_T00025190001, GSCOC_T00025424001, GSCOC_T00025462001, GSCOC_T00025463001, GSCOC_T00025467001, GSCOC_T00025473001, GSCOC_T00025487001, GSCOC_T00025601001, GSCOC_T00026061001, GSCOC_T00026062001, GSCOC_T00026194001, GSCOC_T00026246001, GSCOC_T00026434001, GSCOC_T00026895001, GSCOC_T00027049001, GSCOC_T00027061001, GSCOC_T00027091001, GSCOC_T00027710001, GSCOC_T00027772001, GSCOC_T00027851001, GSCOC_T00028306001, GSCOC_T00028327001, GSCOC_T00028427001, GSCOC_T00028601001, GSCOC_T00028658001, GSCOC_T00028660001, GSCOC_T00028661001, GSCOC_T00028664001, GSCOC_T00028670001, GSCOC_T00028846001, GSCOC_T00028996001, GSCOC_T00029061001, GSCOC_T00029162001, GSCOC_T00029241001, GSCOC_T00029274001, GSCOC_T00029428001, GSCOC_T00029691001, GSCOC_T00029692001, GSCOC_T00029693001, GSCOC_T00029706001, GSCOC_T00029749001, GSCOC_T00029877001, GSCOC_T00029942001, GSCOC_T00030034001, GSCOC_T00030270001, GSCOC_T00030330001, GSCOC_T00030556001, GSCOC_T00030945001, GSCOC_T00030949001, GSCOC_T00031200001, GSCOC_T00031201001, GSCOC_T00031792001, GSCOC_T00031886001, GSCOC_T00032126001, GSCOC_T00032381001, GSCOC_T00032809001, GSCOC_T00032840001, GSCOC_T00032897001, GSCOC_T00033634001, GSCOC_T00033734001, GSCOC_T00033755001, GSCOC_T00034480001, GSCOC_T00034772001, GSCOC_T00035009001, GSCOC_T00035010001, GSCOC_T00035442001, GSCOC_T00035641001, GSCOC_T00036062001, GSCOC_T00036063001, GSCOC_T00036787001, GSCOC_T00036793001, GSCOC_T00036806001, GSCOC_T00036877001, GSCOC_T00036893001, GSCOC_T00036895001, GSCOC_T00036897001, GSCOC_T00036898001, GSCOC_T00036930001, GSCOC_T00037383001, GSCOC_T00037398001, GSCOC_T00037771001, GSCOC_T00038068001, GSCOC_T00038183001, GSCOC_T00038534001, GSCOC_T00038825001, GSCOC_T00039179001, GSCOC_T00039247001, GSCOC_T00039270001, GSCOC_T00039516001, GSCOC_T00039679001, GSCOC_T00039851001, GSCOC_T00040098001, GSCOC_T00040100001, GSCOC_T00040200001, GSCOC_T00040298001, GSCOC_T00040306001, GSCOC_T00040349001, GSCOC_T00040561001, GSCOC_T00040994001, GSCOC_T00041029001, GSCOC_T00041396001, GSCOC_T00041470001, GSCOC_T00041525001, GSCOC_T00041575001, GSCOC_T00041620001, GSCOC_T00041641001, GSCOC_T00041703001, GSCOC_T00041720001, GSCOC_T00041783001, GSCOC_T00041822001, GSCOC_T00041837001, GSCOC_T00041884001, GSCOC_T00042318001, GSCOC_T00042564001, GSCOC_T00042986001